Pathway: Regulation of lipolysis in adipocytes - Echinops telfairi (small Madagascar hedgehog)
KEGG pathway etf04923
Organism: Echinops telfairi (small Madagascar hedgehog) (Eukaryotes > Animals > Mammals > other Eutheria)
Derived from the reference map by orthology, which does not show that the pathway is active here.
Class: Organismal Systems > Endocrine system

## Interactions and regulation (reference wiring, genes placed by orthology)
* Corticosterone indirectly induces expression of PNPLA2.
* PNPLA2 binds ABHD5/101646002 [ABHD5].
* TSHB/CGA activates TSHR.
* TSHR activates 101650626 [GNAS]/101654894 [GNAS].
* 101650626 [GNAS]/101654894 [GNAS] activates ADCY1 group (ADCY1, ADCY2, ADCY3, ADCY4, ADCY5, ADCY6, ADCY7, ADCY8, ADCY9).
* ADCY1 group activates 3',5'-Cyclic AMP.
* 3',5'-Cyclic AMP activates PRKACA/PRKACB.
* PRKACA/PRKACB activates PLIN1 and LIPE by phosphorylation.
* L-Adrenaline activates ADRB1/ADRB2/ADRB3.
* ADRB1/ADRB2/ADRB3 activates 101650626 [GNAS]/101654894 [GNAS].
* L-Noradrenaline activates ADRB1/ADRB2/ADRB3.
* CIDEC binds PLIN1.
* FABP4 binds Fatty acid.
* NPPA activates NPR1.
* NPR1 activates 3',5'-Cyclic GMP.
* 3',5'-Cyclic GMP activates PRKG1/PRKG2.
* PRKG1/PRKG2 activates PLIN1 and LIPE by phosphorylation.
* INS activates INSR.
* INSR activates IRS1/IRS2/IRS4.
* INSR indirectly activates 101645350 [PLA2G16].
* INSR indirectly represses expression of PNPLA2.
* 101645350 [PLA2G16] activates Arachidonate.
* IRS1/IRS2/IRS4 activates PIK3CD group (PIK3CD, PIK3CA, PIK3CB, PIK3R1, PIK3R2, 101657368 [PIK3R1_2_3]).
* PIK3CD group indirectly activates AKT2/AKT1/AKT3.
* AKT2/AKT1/AKT3 activates PDE3B.
* Adenosine activates ADORA1.
* ADORA1 activates GNAI2/GNAI3/GNAI1.
* GNAI2/GNAI3/GNAI1 inhibits ADCY1 group.
* Prostaglandin E2 activates PTGER3.
* PTGER3 activates GNAI2/GNAI3/GNAI1.
* NPY activates NPY1R.
* NPY1R activates GNAI2/GNAI3/GNAI1.

## Genes
* PTGS1 (101654223): prostaglandin G/H synthase 1 [K00509; EC 1.14.99.1]
* PIK3CD (101640675): phosphatidylinositol 4,5-bisphosphate 3-kinase catalytic subunit delta isoform [K00922; EC 2.7.1.153]
* PIK3CA (101641853): phosphatidylinositol 4,5-bisphosphate 3-kinase catalytic subunit alpha isoform [K00922; EC 2.7.1.153]
* PIK3CB (101654217): phosphatidylinositol 4,5-bisphosphate 3-kinase catalytic subunit beta isoform [K00922; EC 2.7.1.153]
* PIK3R1 (101655654): phosphatidylinositol 3-kinase regulatory subunit alpha isoform X1 [K02649]
* 101657368: phosphoinositide-3-kinase regulatory subunit alpha/beta/delta [K02649]
* PIK3R2 (101659995): phosphatidylinositol 3-kinase regulatory subunit beta [K02649]
* ADRB1 (101640655): beta-1 adrenergic receptor [K04141]
* ADRB2 (101661554): beta-2 adrenergic receptor [K04142]
* ADRB3 (101645981): beta-3 adrenergic receptor [K04143]
* NPY1R (101651902): neuropeptide Y receptor type 1 [K04204]
* TSHR (101664609): thyrotropin receptor [K04249]
* PTGER3 (101656035): prostaglandin E2 receptor EP3 subtype [K04260]
* ADORA1 (101639707): adenosine receptor A1 isoform X2 [K04265]
* PRKACA (101645802): cAMP-dependent protein kinase catalytic subunit alpha isoform X2 [K04345; EC 2.7.11.11]
* PRKACB (101649991): cAMP-dependent protein kinase catalytic subunit beta isoform X1 [K04345; EC 2.7.11.11]
* AKT2 (101643102): RAC-beta serine/threonine-protein kinase [K04456; EC 2.7.11.1]
* AKT1 (101649881): RAC-alpha serine/threonine-protein kinase [K04456; EC 2.7.11.1]
* AKT3 (101655315): RAC-gamma serine/threonine-protein kinase isoform X1 [K04456; EC 2.7.11.1]
* INS (101641705): insulin [K04526]
* INSR (101657077): insulin receptor [K04527; EC 2.7.10.1]
* GNAI2 (101641371): guanine nucleotide-binding protein G(i) subunit alpha-2 isoform X1 [K04630]
* GNAI3 (101643144): guanine nucleotide-binding protein G(i) subunit alpha-3 [K04630]
* GNAI1 (101658651): guanine nucleotide-binding protein G(i) subunit alpha-1 [K04630]
* 101650626: neuroendocrine secretory protein 55 [K04632]
* 101654894: guanine nucleotide-binding protein G(s) subunit alpha [K04632]
* NPY (101645509): neuropeptide Y [K05232]
* TSHB (101656953): thyrotropin subunit beta [K05251]
* IRS2 (101640484): insulin receptor substrate 2 [K07187]
* LIPE (101655062): hormone-sensitive lipase [K07188; EC 3.1.1.79]
* PRKG1 (101643055): cGMP-dependent protein kinase 1 isoform X1 [K07376; EC 2.7.11.12]
* ADCY1 (101661014): adenylate cyclase type 1 [K08041; EC 4.6.1.1]
* ADCY2 (101645045): adenylate cyclase type 2 [K08042; EC 4.6.1.1]
* ADCY3 (101646509): adenylate cyclase type 3 [K08043; EC 4.6.1.1]
* ADCY4 (101644952): adenylate cyclase type 4 isoform X1 [K08044; EC 4.6.1.1]
* ADCY5 (101646822): adenylate cyclase type 5 [K08045; EC 4.6.1.1]
* ADCY6 (101650470): adenylate cyclase type 6 isoform X1 [K08046; EC 4.6.1.1]
* ADCY7 (101640587): LOW QUALITY PROTEIN: adenylate cyclase type 7 [K08047; EC 4.6.1.1]
* ADCY8 (101652236): adenylate cyclase type 8 isoform X1 [K08048; EC 4.6.1.1]
* ADCY9 (101662031): adenylate cyclase type 9 [K08049; EC 4.6.1.1]
* CGA (101640405): glycoprotein hormones alpha chain [K08522]
* FABP4 (101638009): fatty acid-binding protein 4, adipocyte [K08753]
* PLIN1 (101652102): perilipin-1 [K08768]
* AQP7 (101638199): aquaporin-7 [K08771]
* PTGS2 (101653785): prostaglandin G/H synthase 2 [K11987; EC 1.14.99.1]
* NPR1 (101652142): atrial natriuretic peptide receptor 1 [K12323; EC 4.6.1.2]
* NPPA (101664239): natriuretic peptides A [K12334]
* PDE3B (101653265): cGMP-inhibited 3',5'-cyclic phosphodiesterase B [K13296; EC 3.1.4.17]
* ABHD5 (101640067): 1-acylglycerol-3-phosphate O-acyltransferase ABHD5 [K13699; EC 2.3.1.51]
* 101646002: LOW QUALITY PROTEIN: 1-acylglycerol-3-phosphate O-acyltransferase ABHD5-like [K13699; EC 2.3.1.51]
* IRS1 (101650216): insulin receptor substrate 1 [K16172]
* PNPLA2 (101649578): patatin-like phospholipase domain-containing protein 2 [K16816; EC 3.1.1.3]
* 101645350: phospholipase A and acyltransferase 3-like [K16817; EC 3.1.1.32, 3.1.1.4]
* IRS4 (101652949): insulin receptor substrate 4 [K17446]
* PRKG2 (101646984): cGMP-dependent protein kinase 2 isoform X1 [K19477; EC 2.7.11.12]
* CIDEC (101641716): cell death activator CIDE-C [K25878]
